A KEGG organism pathway
Organism: Ktedonosporobacter rubrisoli (Prokaryotes > Bacteria > Chloroflexota > Ktedonosporobacter)
Projected from a reference pathway through KEGG orthologs, so not all of it need apply to this organism.

Interactions and regulation (reference wiring, genes placed by orthology):
  Key: -> activation, -| inhibition, => induced expression, =| repressed expression, --- binding, -+- dissociation, ..> indirect effect, -/- lost interaction, ... state change.
  EPA93_27375 [penP] -| beta-Lactam antibiotics
  beta-Lactam antibiotics -| EPA93_36530 [ftsI]
  beta-Lactam antibiotics -> EPA93_08865 [oppA] group (EPA93_08865 [oppA], EPA93_22175 [oppA], EPA93_22180 [oppA], EPA93_13605 [oppA], EPA93_13610 [oppA], EPA93_05375 [oppA], EPA93_41120 [oppA], EPA93_41125 [oppA], EPA93_30750 [oppA], EPA93_35280 [oppA], EPA93_05585 [oppA], EPA93_16085 [oppA], EPA93_41590 [oppA], EPA93_41595 [oppA], EPA93_41620 [oppA], EPA93_34340 [oppA], EPA93_34350 [oppA], EPA93_01805 [oppA], EPA93_03110 [oppA], EPA93_29725 [oppA], EPA93_29730 [oppA], EPA93_42035 [oppA], EPA93_12445 [oppA], EPA93_06815 [oppA], EPA93_46990 [oppA], EPA93_13630 [oppA], EPA93_13880 [oppA], EPA93_00520 [oppA], EPA93_09545 [oppA], EPA93_13900 [oppA], EPA93_14055 [oppA], EPA93_22930 [oppA], EPA93_41615 [oppB], EPA93_41585 [oppB], EPA93_41580 [oppC], EPA93_41610 [oppC], EPA93_41605 [oppD], EPA93_41600 [oppF]) (indirect effect)
  EPA93_08865 [oppA] group -> EPA93_23560 [nagZ] group (EPA93_23560 [nagZ], EPA93_47595 [nagZ], EPA93_43685 [nagZ], EPA93_30430 [nagZ]) (indirect effect)

Genes:
  EPA93_23560: beta-N-acetylhexosaminidase [K01207; EC 3.2.1.52]
  EPA93_47595: glycoside hydrolase family 3 [K01207; EC 3.2.1.52]
  EPA93_43685: hypothetical protein [K01207; EC 3.2.1.52]
  EPA93_30430: hypothetical protein [K01207; EC 3.2.1.52]
  EPA93_08865: peptide ABC transporter substrate-binding protein [K15580]
  EPA93_22175: peptide ABC transporter substrate-binding protein [K15580]
  EPA93_22180: peptide ABC transporter substrate-binding protein [K15580]
  EPA93_13605: peptide ABC transporter substrate-binding protein [K15580]
  EPA93_13610: peptide ABC transporter substrate-binding protein [K15580]
  EPA93_05375: peptide ABC transporter substrate-binding protein [K15580]
  EPA93_41120: peptide ABC transporter substrate-binding protein [K15580]
  EPA93_41125: peptide ABC transporter substrate-binding protein [K15580]
  EPA93_30750: peptide ABC transporter substrate-binding protein [K15580]
  EPA93_35280: peptide ABC transporter substrate-binding protein [K15580]
  EPA93_05585: peptide ABC transporter substrate-binding protein [K15580]
  EPA93_16085: peptide ABC transporter substrate-binding protein [K15580]
  EPA93_41590: peptide ABC transporter substrate-binding protein [K15580]
  EPA93_41595: peptide ABC transporter substrate-binding protein [K15580]
  EPA93_41620: peptide ABC transporter substrate-binding protein [K15580]
  EPA93_34340: peptide ABC transporter substrate-binding protein [K15580]
  EPA93_34350: peptide ABC transporter substrate-binding protein [K15580]
  EPA93_01805: peptide ABC transporter substrate-binding protein [K15580]
  EPA93_03110: peptide ABC transporter substrate-binding protein [K15580]
  EPA93_29725: peptide ABC transporter substrate-binding protein [K15580]
  EPA93_29730: peptide ABC transporter substrate-binding protein [K15580]
  EPA93_42035: peptide ABC transporter substrate-binding protein [K15580]
  EPA93_12445: peptide ABC transporter substrate-binding protein [K15580]
  EPA93_06815: peptide ABC transporter substrate-binding protein [K15580]
  EPA93_46990: peptide ABC transporter substrate-binding protein [K15580]
  EPA93_13630: peptide ABC transporter substrate-binding protein [K15580]
  EPA93_13880: peptide ABC transporter substrate-binding protein [K15580]
  EPA93_00520: peptide ABC transporter substrate-binding protein [K15580]
  EPA93_09545: peptide ABC transporter substrate-binding protein [K15580]
  EPA93_13900: peptide ABC transporter substrate-binding protein [K15580]
  EPA93_14055: peptide ABC transporter substrate-binding protein [K15580]
  EPA93_22930: peptide ABC transporter substrate-binding protein [K15580]
  EPA93_41615: ABC transporter permease [K15581]
  EPA93_41585: ABC transporter permease [K15581]
  EPA93_41580: ABC transporter permease [K15582]
  EPA93_41610: ABC transporter permease [K15582]
  EPA93_41605: ABC transporter ATP-binding protein [K15583]
  EPA93_41600: ATP-binding cassette domain-containing protein [K10823]
  EPA93_27375: serine hydrolase [K17836; EC 3.5.2.6]
  EPA93_36530: penicillin-binding protein 2 [K03587; EC 3.4.16.4]

The pathway described above: beta-Lactam resistance - Ktedonosporobacter rubrisoli
KEGG pathway kbs01501
Class: Human Diseases > Drug resistance: antimicrobial

The beta-lactam antibiotics are the most widely used group of antibiotics, which exert their effect by interfering with the structural crosslinking of peptidoglycans in bacterial cell walls. Over the past decades, a rapid increase in the number of beta-lactam-resistant clinical isolates is observed. Bacterial resistance to beta-lactam antibiotics can be achieved by any of the following strategies: producing inactivating enzymes called beta-lactamases, altering the beta-lactam targets of penicillin-binding proteins (PBPs), reducing transport of beta-lactams into the periplasmic space via changes in porins, and using the mechanisms for exclusion of beta-lactams by way of efflux pumps. Resistance may result from intrinsic properties of organisms, through gene mutations, and through plasmid- and transposon-specified genes.
